Pathway: Valine, leucine and isoleucine degradation - Azospira restricta
KEGG pathway ares00280
Organism: Azospira restricta (Prokaryotes > Bacteria > Betaproteobacteria > Azospira)
The steps and any description are KEGG's general ones. This genome's genes are matched to them by orthology.
Class: Metabolism > Amino acid metabolism

## Leucine degradation, leucine => acetoacetate + acetyl-CoA (module M00036, partly present)
1. L-Leucine <=> 4-Methyl-2-oxopentanoate. L-Leucine + 2-Oxoglutarate <=> 4-Methyl-2-oxopentanoate + L-Glutamate (R01090, EC 2.6.1.42). Catalysed by branched-chain amino acid aminotransferase: IWH25_08150.
2. 4-Methyl-2-oxopentanoate + Enzyme N6-(lipoyl)lysine => [Dihydrolipoyllysine-residue (2-methylpropanoyl)transferase] S-(3-methylbutanoyl)dihydrolipoyllysine. Reaction R07601 then R07602. No gene is listed for this step.
3. [Dihydrolipoyllysine-residue (2-methylpropanoyl)transferase] S-(3-methylbutanoyl)dihydrolipoyllysine => 3-Methylbutanoyl-CoA + Enzyme N6-(dihydrolipoyl)lysine. Reaction R04097. No gene is listed for this step.
4. Enzyme N6-(dihydrolipoyl)lysine => Enzyme N6-(lipoyl)lysine. Enzyme N6-(dihydrolipoyl)lysine + NAD+ <=> Enzyme N6-(lipoyl)lysine + NADH + H+ (R07618, EC 1.8.1.4). Catalysed by dihydrolipoyl dehydrogenase: lpdA (IWH25_00035), lpdA (IWH25_14905).
5. From the product of step 3: 3-Methylbutanoyl-CoA => 3-Methylcrotonyl-CoA. 3-Methylbutanoyl-CoA + FAD <=> 3-Methylcrotonyl-CoA + FADH2 (R04095, EC 1.3.8.4). Catalysed by isovaleryl-CoA dehydrogenase: IWH25_03930.
6. 3-Methylcrotonyl-CoA => 3-Methylglutaconyl-CoA. ATP + 3-Methylcrotonyl-CoA + HCO3- <=> ADP + Orthophosphate + 3-Methylglutaconyl-CoA (R04138, EC 6.4.1.4). Catalysed by 3-methylcrotonyl-CoA carboxylase alpha subunit: IWH25_03980; 3-methylcrotonyl-CoA carboxylase beta subunit: IWH25_03970.
7. 3-Methylglutaconyl-CoA <=> (S)-3-Hydroxy-3-methylglutaryl-CoA. (S)-3-Hydroxy-3-methylglutaryl-CoA <=> 3-Methylglutaconyl-CoA + H2O (R02085, EC 4.2.1.18). Catalysed by methylglutaconyl-CoA hydratase: IWH25_03975.
8. (S)-3-Hydroxy-3-methylglutaryl-CoA => Acetoacetate. (S)-3-Hydroxy-3-methylglutaryl-CoA <=> Acetyl-CoA + Acetoacetate (R01360, EC 4.1.3.4). Catalysed by hydroxymethylglutaryl-CoA lyase: IWH25_03985.

## Propanoyl-CoA metabolism, propanoyl-CoA => succinyl-CoA (module M00741, partly present)
1. Propanoyl-CoA => (S)-Methylmalonyl-CoA. ATP + Propanoyl-CoA + HCO3- <=> ADP + Orthophosphate + (S)-Methylmalonyl-CoA (R01859, EC 6.4.1.3). Catalysed by propionyl-CoA carboxylase alpha subunit: accC (IWH25_02295); propionyl-CoA carboxylase beta subunit: IWH25_02290.
2. (S)-Methylmalonyl-CoA <=> (R)-Methylmalonyl-CoA. Reaction R02765. No gene is listed for this step.
3. (R)-Methylmalonyl-CoA <=> Succinyl-CoA (R00833, EC 5.4.99.2). Catalysed by methylmalonyl-CoA mutase: scpA (IWH25_02280).

## Further reactions
- (S)-2-Methylbutanoyl-CoA => 2-Methylbut-2-enoyl-CoA. (S)-2-Methylbutanoyl-CoA + Acceptor <=> 2-Methylbut-2-enoyl-CoA + Reduced acceptor (R03172, EC 1.3.8.1). Catalysed by butyryl-CoA dehydrogenase: IWH25_03950.
- 2-Methylbut-2-enoyl-CoA => (2S,3S)-3-Hydroxy-2-methylbutanoyl-CoA. (2S,3S)-3-Hydroxy-2-methylbutanoyl-CoA <=> 2-Methylbut-2-enoyl-CoA + H2O (R04204, EC 4.2.1.17). Catalysed by enoyl-CoA hydratase: IWH25_13395; 3-hydroxyacyl-CoA dehydrogenase / enoyl-CoA hydratase / 3-hydroxybutyryl-CoA epimerase: IWH25_06215.
- (2S,3S)-3-Hydroxy-2-methylbutanoyl-CoA <=> 2-Methylacetoacetyl-CoA. (2S,3S)-3-Hydroxy-2-methylbutanoyl-CoA + NAD+ <=> 2-Methylacetoacetyl-CoA + NADH + H+ (R04203, EC 1.1.1.35). Catalysed by 3-hydroxyacyl-CoA dehydrogenase / enoyl-CoA hydratase / 3-hydroxybutyryl-CoA epimerase: IWH25_06215.
- 2-Methylacetoacetyl-CoA => Propanoyl-CoA + Acetyl-CoA. Propanoyl-CoA + Acetyl-CoA <=> CoA + 2-Methylacetoacetyl-CoA (R00927, EC 2.3.1.16). Catalysed by acetyl-CoA acyltransferase: IWH25_06235.
- Acetyl-CoA <=> Acetoacetyl-CoA. 2 Acetyl-CoA <=> CoA + Acetoacetyl-CoA (R00238, EC 2.3.1.16, 2.3.1.9). Catalysed by acetyl-CoA C-acetyltransferase: IWH25_03940, IWH25_06205, IWH25_08875; acetyl-CoA acyltransferase: IWH25_06235.
- 2-Methylpropanoyl-CoA => 2-Methylprop-2-enoyl-CoA. 2-Methylpropanoyl-CoA + Acceptor <=> 2-Methylprop-2-enoyl-CoA + Reduced acceptor (R02661, EC 1.3.8.1). Catalysed by butyryl-CoA dehydrogenase: IWH25_03950.
- 2-Methylprop-2-enoyl-CoA => (S)-3-Hydroxyisobutyryl-CoA. 2-Methylprop-2-enoyl-CoA + H2O <=> (S)-3-Hydroxyisobutyryl-CoA (R04224, EC 4.2.1.17). Catalysed by enoyl-CoA hydratase: IWH25_13395; 3-hydroxyacyl-CoA dehydrogenase / enoyl-CoA hydratase / 3-hydroxybutyryl-CoA epimerase: IWH25_06215.
- (S)-3-Hydroxyisobutyrate <=> (S)-Methylmalonate semialdehyde. (S)-3-Hydroxyisobutyrate + NAD+ <=> (S)-Methylmalonate semialdehyde + NADH + H+ (R05066, EC 1.1.1.31). Catalysed by 3-hydroxyisobutyrate dehydrogenase: mmsB (IWH25_17395).
- (S)-Methylmalonate semialdehyde => Methylmalonate. (S)-Methylmalonate semialdehyde + NAD+ + H2O <=> Methylmalonate + NADH + H+ (R03869, EC 1.2.1.3). Catalysed by aldehyde dehydrogenase (NAD+): IWH25_02645, IWH25_10800.
- 3-Methylcrotonyl-CoA <=> 3-Hydroxyisovaleryl-CoA. 3-Hydroxyisovaleryl-CoA <=> 3-Methylcrotonyl-CoA + H2O (R04137, EC 4.2.1.17). Catalysed by enoyl-CoA hydratase: IWH25_13395; 3-hydroxyacyl-CoA dehydrogenase / enoyl-CoA hydratase / 3-hydroxybutyryl-CoA epimerase: IWH25_06215.
- Acetoacetate => Acetoacetyl-CoA. ATP + Acetoacetate + CoA <=> AMP + Diphosphate + Acetoacetyl-CoA (R01357, EC 6.2.1.16). Catalysed by acetoacetyl-CoA synthetase: IWH25_12085.
- L-Valine <=> 3-Methyl-2-oxobutanoic acid. L-Valine + 2-Oxoglutarate <=> 3-Methyl-2-oxobutanoic acid + L-Glutamate (R01214, EC 2.6.1.42). Catalysed by branched-chain amino acid aminotransferase: IWH25_08150.
- 2-Methyl-3-oxopropanoate => Propanoyl-CoA. 2-Methyl-3-oxopropanoate + CoA + NAD+ <=> Propanoyl-CoA + CO2 + NADH + H+ (R00922, EC 1.2.1.27). Catalysed by malonate-semialdehyde dehydrogenase (acetylating) / methylmalonate-semialdehyde dehydrogenase: IWH25_16280, IWH25_17400.
- L-Isoleucine <=> (S)-3-Methyl-2-oxopentanoic acid. L-Isoleucine + 2-Oxoglutarate <=> (S)-3-Methyl-2-oxopentanoic acid + L-Glutamate (R02199, EC 2.6.1.42). Catalysed by branched-chain amino acid aminotransferase: IWH25_08150.
